Adenosine Nucleotides Degradation (SMP0502914, PW528913)

Organism: Edwardsiella tarda ATCC 23685
Category: Metabolite Pathway / Metabolic
Propagated by homology from SMP0002103

Summary:
The degradation of of adenosine nucleotides starts with AMP reacting with water through a nucleoside monophosphate phosphatase results in the release of phosphate and a adenosine. Adenosine reacts with water and hydrogen ion through an adenosine deaminase resulting in the release of ammonium and a inosine. Inosine reacts with phosphate through a inosine phosphorylase resulting in the release of an alpha-D-ribose-1-phosphate and an hypoxanthine. Hypoxanthine reacts with a water molecule and a NAD molecule through an hypoxanthine hydroxylase resulting in the release of an hydrogen ion, an NADH and a xanthine. Xanthine in turn is degraded by reacting with a water molecule and a NAD through xanthine NAD oxidoreductase resulting in the release of NADH, a hydrogen ion and urate.

Reactions among these elements:
1. Adenosine + Water + Hydrogen Ion => Ammonium + Inosine; catalyst: adenosine deaminase

Proteins:
Class B acid phosphatase; Adenosine deaminase; Purine nucleoside phosphorylase deoD-type

Genes in the diagram:
aphA, EDWATA_02610, add, deoD, EDWATA_03362, EDWATA_00753, EDWATA_00752

Compounds and other labels in the diagram:
2Fe-2S; Adenosine; Adenosine monophosphate; Ammonium; FAD; Hydrogen Ion; Hypoxanthine; Inosine; Molybdopterin; NAD; NADH; NAD  H+; Phosphate; Protein; Ribose 1-phosphate; Uric acid; Water; Xanthine